One subsystem of EMBL GEMs Halanaerobium praevalens DSM 2228, a genome-scale metabolic model of Halanaerobium praevalens DSM 2228: 3 reactions and 2 genes.
The model file names no subsystems; reactions are grouped by the subsystem or pathway that their identifiers have in BiGG, VMH, KEGG or MetaCyc, so a group may be only a fragment of its pathway.

reaction | equation | compartment | EC | gene rule | PMID
Dihydropyrimidinase (5,6-dihydrouracil) | 5,6-dihydrouracil + H2O → H+ + N-Carbamoyl-beta-alanine | cytosol | 3.5.2.2 | - | -
B-ureidopropionase | 2 H+ + H2O + N-Carbamoyl-beta-alanine → Beta-Alanine + CO2 + Ammonium | cytosol | 3.5.1.6 | WP_014553455.1 | -
Dihydrouracil dehydrogenase (NADP) | 5,6-dihydrouracil + NADP+ ⇌ H+ + NADPH + Uracil | cytosol | 1.3.1.2 | WP_014552623.1 | -

Genes: WP_014552623.1, WP_014553455.1

Subsystem: Pyrimidine catabolism